A KEGG organism pathway
Organism: Companilactobacillus alimentarius (Prokaryotes > Bacteria > Bacilli > Companilactobacillus)
Projected from a reference pathway through KEGG orthologs, so not all of it need apply to this organism.

[Reactions]
- L-Tyrosine => L-Tyrosyl-tRNA(Tyr). ATP + L-Tyrosine + tRNA(Tyr) <=> AMP + Diphosphate + L-Tyrosyl-tRNA(Tyr) (R02918, EC 6.1.1.1). Catalysed by tyrosyl-tRNA synthetase: LA20249_01895, LA20249_03025.
- L-Alanine => L-Alanyl-tRNA. ATP + L-Alanine + tRNA(Ala) <=> AMP + Diphosphate + L-Alanyl-tRNA (R03038, EC 6.1.1.7). Catalysed by alanyl-tRNA synthetase: LA20249_00100.
- L-Arginine => L-Arginyl-tRNA(Arg). ATP + L-Arginine + tRNA(Arg) <=> AMP + Diphosphate + L-Arginyl-tRNA(Arg) (R03646, EC 6.1.1.19). Catalysed by arginyl-tRNA synthetase: LA20249_04510.
- L-Asparagine => L-Asparaginyl-tRNA(Asn). ATP + L-Asparagine + tRNA(Asn) <=> AMP + Diphosphate + L-Asparaginyl-tRNA(Asn) (R03648, EC 6.1.1.22). Catalysed by asparaginyl-tRNA synthetase: LA20249_01230.
- L-Asparaginyl-tRNA(Asn) => L-Aspartyl-tRNA(Asn). L-Asparaginyl-tRNA(Asn) + L-Glutamate + Orthophosphate + ADP <=> L-Aspartyl-tRNA(Asn) + L-Glutamine + ATP + H2O (R04212, EC 6.3.5.6). Catalysed by aspartyl-tRNA(Asn)/glutamyl-tRNA(Gln) amidotransferase subunit A: gatA (LA20249_05845); aspartyl-tRNA(Asn)/glutamyl-tRNA(Gln) amidotransferase subunit B: LA20249_05840; aspartyl-tRNA(Asn)/glutamyl-tRNA(Gln) amidotransferase subunit C: LA20249_05850.
- L-Cysteine => L-Cysteinyl-tRNA(Cys). ATP + L-Cysteine + tRNA(Cys) <=> AMP + Diphosphate + L-Cysteinyl-tRNA(Cys) (R03650, EC 6.1.1.16). Catalysed by cysteinyl-tRNA synthetase: LA20249_10985.
- L-Glutamate => L-Glutamyl-tRNA(Gln). ATP + L-Glutamate + tRNA(Gln) <=> AMP + Diphosphate + L-Glutamyl-tRNA(Gln) (R03651, EC 6.1.1.24). Catalysed by nondiscriminating glutamyl-tRNA synthetase: LA20249_10980.
- Glutaminyl-tRNA => L-Glutamyl-tRNA(Gln). Glutaminyl-tRNA + L-Glutamate + Orthophosphate + ADP <=> L-Glutamyl-tRNA(Gln) + L-Glutamine + ATP + H2O (R03905, EC 6.3.5.7). Catalysed by aspartyl-tRNA(Asn)/glutamyl-tRNA(Gln) amidotransferase subunit A: gatA; aspartyl-tRNA(Asn)/glutamyl-tRNA(Gln) amidotransferase subunit B: LA20249_05840; aspartyl-tRNA(Asn)/glutamyl-tRNA(Gln) amidotransferase subunit C: LA20249_05850.
- Glycine => Glycyl-tRNA(Gly). ATP + Glycine + tRNA(Gly) <=> AMP + Diphosphate + Glycyl-tRNA(Gly) (R03654, EC 6.1.1.14). Catalysed by glycyl-tRNA synthetase alpha chain: LA20249_03205; glycyl-tRNA synthetase beta chain: LA20249_03200.
- L-Histidine => L-Histidyl-tRNA(His). ATP + L-Histidine + tRNA(His) <=> AMP + Diphosphate + L-Histidyl-tRNA(His) (R03655, EC 6.1.1.21). Catalysed by histidyl-tRNA synthetase: LA20249_03270.
- L-Isoleucine => L-Isoleucyl-tRNA(Ile). ATP + L-Isoleucine + tRNA(Ile) <=> AMP + Diphosphate + L-Isoleucyl-tRNA(Ile) (R03656, EC 6.1.1.5). Catalysed by isoleucyl-tRNA synthetase: LA20249_01690.
- L-Leucine => L-Leucyl-tRNA. ATP + L-Leucine + tRNA(Leu) <=> AMP + Diphosphate + L-Leucyl-tRNA (R03657, EC 6.1.1.4). Catalysed by leucyl-tRNA synthetase: LA20249_04630.
- L-Lysine => L-Lysyl-tRNA. ATP + L-Lysine + tRNA(Lys) <=> AMP + Diphosphate + L-Lysyl-tRNA (R03658, EC 6.1.1.6). Catalysed by lysyl-tRNA synthetase, class II: LA20249_10430.
- L-Methionine => L-Methionyl-tRNA. ATP + L-Methionine + tRNA(Met) <=> AMP + Diphosphate + L-Methionyl-tRNA (R03659, EC 6.1.1.10). Catalysed by methionyl-tRNA synthetase: LA20249_06360.
- L-Methionyl-tRNA + 10-Formyltetrahydrofolate <=> Tetrahydrofolate + N-Formylmethionyl-tRNA (R03940, EC 2.1.2.9). Catalysed by methionyl-tRNA formyltransferase: LA20249_04060.
- L-Phenylalanine => L-Phenylalanyl-tRNA(Phe). ATP + L-Phenylalanine + tRNA(Phe) <=> AMP + Diphosphate + L-Phenylalanyl-tRNA(Phe) (R03660, EC 6.1.1.20). Catalysed by phenylalanyl-tRNA synthetase alpha chain: LA20249_04245; phenylalanyl-tRNA synthetase beta chain: LA20249_04240.
- L-Proline => L-Prolyl-tRNA(Pro). ATP + L-Proline + tRNA(Pro) <=> AMP + Diphosphate + L-Prolyl-tRNA(Pro) (R03661, EC 6.1.1.15). Catalysed by prolyl-tRNA synthetase: LA20249_03815.
- L-Serine => L-Seryl-tRNA(Ser). ATP + L-Serine + tRNA(Ser) <=> AMP + Diphosphate + L-Seryl-tRNA(Ser) (R03662, EC 6.1.1.11). Catalysed by seryl-tRNA synthetase: LA20249_06070.
- L-Threonine => L-Threonyl-tRNA(Thr). ATP + L-Threonine + tRNA(Thr) <=> AMP + Diphosphate + L-Threonyl-tRNA(Thr) (R03663, EC 6.1.1.3). Catalysed by threonyl-tRNA synthetase: LA20249_04365.
- L-Tryptophan => L-Tryptophanyl-tRNA(Trp). ATP + L-Tryptophan + tRNA(Trp) <=> AMP + Diphosphate + L-Tryptophanyl-tRNA(Trp) (R03664, EC 6.1.1.2). Catalysed by tryptophanyl-tRNA synthetase: LA20249_06410.
- L-Valine => L-Valyl-tRNA(Val). ATP + L-Valine + tRNA(Val) <=> AMP + Diphosphate + L-Valyl-tRNA(Val) (R03665, EC 6.1.1.9). Catalysed by valyl-tRNA synthetase: LA20249_01570.
- L-Aspartate => L-Aspartyl-tRNA(Asp). tRNA(Asp) + L-Aspartate + ATP <=> L-Aspartyl-tRNA(Asp) + Diphosphate + AMP (R05577, EC 6.1.1.12). Catalysed by aspartyl-tRNA synthetase: LA20249_03265.
- L-Glutamate => L-Glutamyl-tRNA(Glu). tRNA(Glu) + L-Glutamate + ATP <=> L-Glutamyl-tRNA(Glu) + Diphosphate + AMP (R05578, EC 6.1.1.24). Catalysed by nondiscriminating glutamyl-tRNA synthetase: LA20249_10980.
- L-Serine => L-Seryl-tRNA(Sec). ATP + L-Serine + tRNA(Sec) <=> AMP + Diphosphate + L-Seryl-tRNA(Sec) (R08218, EC 6.1.1.11). Catalysed by seryl-tRNA synthetase: LA20249_06070.
- L-Seryl-tRNA(Sec) => L-Selenocysteinyl-tRNA(Sec). L-Seryl-tRNA(Sec) + Selenophosphoric acid <=> L-Selenocysteinyl-tRNA(Sec) + Orthophosphate (R08219, EC 2.9.1.1). Catalysed by L-seryl-tRNA(Ser) seleniumtransferase: LA20249_07720.

[Other genes on the map]
- LA20249_04765: tRNA-Ala [K14218]
- LA20249_09395: tRNA-Ala [K14218]
- LA20249_00290: tRNA-Arg [K14219]
- LA20249_04165: tRNA-Arg [K14219]
- LA20249_04170: tRNA-Arg [K14219]
- LA20249_04735: tRNA-Arg [K14219]
- LA20249_04870: tRNA-Arg [K14219]
- LA20249_05775: tRNA-Arg [K14219]
- LA20249_04750: tRNA-Asn [K14220]
- LA20249_06065: tRNA-Asn [K14220]
- LA20249_00315: tRNA-Asp [K14221]
- LA20249_00350: tRNA-Asp [K14221]
- LA20249_00380: tRNA-Cys [K14222]
- LA20249_00375: tRNA-Gln [K14223]
- LA20249_01285: tRNA-Gln [K14223]
- LA20249_05990: tRNA-Gln [K14223]
- LA20249_00335: tRNA-Glu [K14224]
- LA20249_01385: tRNA-Glu [K14224]
- LA20249_04665: tRNA-Glu [K14224]
- LA20249_00280: tRNA-Gly [K14225]
- LA20249_00320: tRNA-Gly [K14225]
- LA20249_04515: tRNA-Gly [K14225]
- LA20249_10445: tRNA-Gly [K14225]
- LA20249_00370: tRNA-His [K14226]
- LA20249_00325: tRNA-Ile [K14227]
- LA20249_04770: tRNA-Ile [K14227]
- LA20249_09390: tRNA-Ile [K14227]
- LA20249_00270: tRNA-Leu [K14228]
- LA20249_00285: tRNA-Leu [K14228]
- LA20249_00385: tRNA-Leu [K14228]
- LA20249_04615: tRNA-Leu [K14228]
- LA20249_05930: tRNA-Leu [K14228]
- LA20249_00265: tRNA-Lys [K14229]
- LA20249_07535: tRNA-Lys [K14229]
- LA20249_00300: tRNA-Met [K14230]
- LA20249_00305: tRNA-Met [K14230]
- LA20249_00310: tRNA-Met [K14230]
- LA20249_00345: tRNA-Met [K14230]
- LA20249_00355: tRNA-Phe [K14231]
- LA20249_00295: tRNA-Pro [K14232]
- LA20249_10450: tRNA-Pro [K14232]
- LA20249_00330: tRNA-Ser [K14233]
- LA20249_00340: tRNA-Ser [K14233]
- LA20249_03705: tRNA-Ser [K14233]
- LA20249_04745: tRNA-Ser [K14233]
- LA20249_00275: tRNA-Thr [K14234]
- LA20249_06060: tRNA-Thr [K14234]
- LA20249_06445: tRNA-Thr [K14234]
- LA20249_10440: tRNA-Thr [K14234]
- LA20249_00365: tRNA-Trp [K14235]
- LA20249_00360: tRNA-Tyr [K14236]
- LA20249_05995: tRNA-Tyr [K14236]
- LA20249_00260: tRNA-Val [K14237]
- LA20249_04660: tRNA-Val [K14237]
- LA20249_10435: tRNA-Val [K14237]

Name of this pathway: Aminoacyl-tRNA biosynthesis - Companilactobacillus alimentarius
KEGG pathway lali00970
Class: Genetic Information Processing > Translation
